Streptococcus dysgalactiae subsp. equisimilis UT_10236
======================================================

Carbohydrate-active enzymes of this genome, by CAZy family (locus or protein name [GenBank protein]).
Taxonomy ID: 119602
Lineage: cellular organisms; Bacteria; Bacillati; Bacillota; Bacilli; Lactobacillales; Streptococcaceae; Streptococcus; Streptococcus dysgalactiae group; Streptococcus dysgalactiae
Glycoside Hydrolases (GH) in 32 proteins; GlycosylTransferases (GT) in 17 proteins; Polysaccharide Lyases (PL) in 2 proteins; Carbohydrate Esterases (CE) in 2 proteins; Carbohydrate-Binding Modules (CBM) in 8 proteins

GH1 (3): OPT60_06545 [WHM86872.1]; OPT60_07855 [WHM87122.1]; OPT60_03160 [WHM88122.1]
GH2 (2): OPT60_06935 (UidA) [WHM86944.1]; OPT60_07805 [WHM87112.1]
GH3 (1): OPT60_06900 [WHM86937.1]
GH13 (5): OPT60_09015 [WHM87330.1]; OPT60_09965 (TreC) [WHM87505.1]; OPT60_02980 [WHM88088.1]; OPT60_01310 [WHM87790.1]; OPT60_01825 [WHM87877.1]
GH23 (1): OPT60_04985 [WHM88469.1]
GH25 (1): OPT60_03330 [WHM88156.1]
GH32 (1): OPT60_08880 [WHM87303.1]
GH35 (1): OPT60_03635 [WHM88214.1]
GH38 (1): OPT60_07875 [WHM87126.1]
GH73 (3): OPT60_08675 [WHM87266.1]; OPT60_04305 [WHM88343.1]; OPT60_04300 [WHM88342.1]
GH77 (1): OPT60_06410 (MalQ) [WHM86847.1]
GH84 (1): OPT60_07860 [WHM87123.1]
GH88 (1): OPT60_03485 [WHM88186.1]
GH92 (1): OPT60_07845 [WHM87120.1]
GH125 (1): OPT60_07870 [WHM87125.1]
GHnc (4): OPT60_08840 [WHM87295.1]; OPT60_05085 [WHM88487.1]; OPT60_01575 [WHM87840.1]; OPT60_10360 [WHM87577.1]
GT2 (5): OPT60_04025 [WHM88287.1]; OPT60_04015 [WHM88285.1]; OPT60_04000 [WHM88282.1]; OPT60_02940 [WHM88080.1]; OPT60_03400 (fragment) [WHM88561.1]
GT4 (4): OPT60_03995 [WHM88281.1]; OPT60_04040 [WHM88290.1]; OPT60_02985 [WHM88089.1]; OPT60_02990 [WHM88090.1]
GT5 (1): OPT60_03840 (GlgA) [WHM88252.1]
GT28 (1): OPT60_07450 [WHM87045.1]
GT35 (1): OPT60_06405 (GlgP) [WHM86846.1]
GT51 (3): OPT60_09815 (Pbp2A) [WHM87478.1]; OPT60_08155 (Pbp1A) [WHM87167.1]; OPT60_00765 (Pbp1B) [WHM87692.1]
GT119 (2): OPT60_03720 [WHM88229.1]; OPT60_03365 [WHM88163.1]
PL12 (1): OPT60_03465 [WHM88182.1]
CE4 (1): OPT60_07005 [WHM86957.1]
CE9 (1): OPT60_08325 (NagA) [WHM87200.1]
CBM34+GH13 (1): OPT60_06460 [WHM86857.1]
CBM41+CBM41+CBM48+GH13 (1): OPT60_01315 [WHM87791.1]
CBM41+CBM48+GH13 (1): OPT60_03820 (PulA) [WHM88564.1]
CBM48+GH13 (1): OPT60_03825 (GlgB) [WHM88249.1]
CBM50 (1): OPT60_02710 [WHM88042.1]
CBM70+PL8 (1): OPT60_03515 [WHM88192.1]